Do008623.1 targets
Dichanthelium oligosanthes, PlantRegMap

Method: promoter motif matches that lie in conserved elements or pass the FunTFBS conservation filter

Targets with a functional binding site (FunTFBS) (6):
Do021222.1, Do013719.1, Do011904.1, Do024683.1, Do025445.1, Do010590.1

Targets with a motif in a conserved element (12):
Do015246.1, Do020929.1, Do018111.1, Do002359.1, Do013382.1, Do012201.1, Do000402.1, Do018674.1, Do004121.1, Do001283.1, Do016009.1, Do007387.1
